Alpha-ribazole biosynthesis in Janthinobacterium agaricidamnosum

Class: Nucleoside biosynthesis. Proteins placed by automatic annotation (unreviewed entries).

Sub-pathway: alpha-ribazole from 5,6-dimethylbenzimidazole
Step 1 of 2: nicotinate-nucleotide--dimethylbenzimidazole phosphoribosyltransferase (EC 2.4.2.21). Genes: cobT (D9M09_02735, A0A3G2E4D6)
  5,6-dimethylbenzimidazole + nicotinate beta-D-ribonucleotide = alpha-ribazole 5'-phosphate + nicotinate + H(+) [RHEA:11196]
